Organism: Gossypium hirsutum
Source: MapMan bin assignment (PLAZA 5.0)

Genes assigned to this bin (2):
- Gohir.A03G182500
- Gohir.D02G204100

MapMan bin: DNA damage response > DNA repair polymerase activities > DNA polymerase kappa (POLK)
Identifier: 14.2.3
Parent bin: DNA damage response > DNA repair polymerase activities
